Fatty acid biosynthesis in Jeotgalicoccus halotolerans

Class: Lipid metabolism. Proteins placed by automatic annotation (unreviewed entries).

Member: beta-ketoacyl-[acyl-carrier-protein] synthase III (EC 2.3.1.180); branched-chain beta-ketoacyl-[acyl-carrier-protein] synthase (EC 2.3.1.300). Genes: fabH (DFR63_0164, A0A3E0B2V3)
  malonyl-[ACP] + acetyl-CoA + H(+) = 3-oxobutanoyl-[ACP] + CO2 + CoA [RHEA:12080]
  2-methylpropanoyl-CoA + malonyl-[ACP] + H(+) = 4-methyl-3-oxopentanoyl-[ACP] + CO2 + CoA [RHEA:42268]
  3-methylbutanoyl-CoA + malonyl-[ACP] + H(+) = 5-methyl-3-oxohexanoyl-[ACP] + CO2 + CoA [RHEA:42272]
  (2S)-2-methylbutanoyl-CoA + malonyl-[ACP] + H(+) = (4S)-4-methyl-3-oxohexanoyl-[ACP] + CO2 + CoA [RHEA:42276]
Member: 3-oxoacyl-[acyl-carrier-protein] reductase (EC 1.1.1.100). Genes: DFR63_1995 (A0A3E0ATM0)
  a (3R)-hydroxyacyl-[ACP] + NADP(+) = a 3-oxoacyl-[ACP] + NADPH + H(+) [RHEA:17397]
Member: beta-ketoacyl-[acyl-carrier-protein] synthase I (EC 2.3.1.41); beta-ketoacyl-[acyl-carrier-protein] synthase II (EC 2.3.1.179). Genes: DFR63_0163 (A0A3E0B2U4)
  a fatty acyl-[ACP] + malonyl-[ACP] + H(+) = a 3-oxoacyl-[ACP] + holo-[ACP] + CO2 [RHEA:22836]
  (9Z)-hexadecenoyl-[ACP] + malonyl-[ACP] + H(+) = 3-oxo-(11Z)-octadecenoyl-[ACP] + holo-[ACP] + CO2 [RHEA:55040]
Member: [acyl-carrier-protein] S-malonyltransferase (EC 2.3.1.39). Genes: DFR63_1994 (A0A3E0AWW0)
  holo-[ACP] + malonyl-CoA = malonyl-[ACP] + CoA [RHEA:41792]
Other members. Genes: acpP (DFR63_1996, A0A3E0ATL8), DFR63_0718 (A0A3E0B153)
